Isoquinoline alkaloid biosynthesis - Phoxinus phoxinus (Eurasian minnow)
KEGG pathway pphx00950
Organism: Phoxinus phoxinus (Eurasian minnow)
The steps and any description are KEGG's general ones. This genome's genes are matched to them by orthology.
Only part of this genome's gene assignments is listed here.
Class: Metabolism > Biosynthesis of other secondary metabolites

Reactions:
* Dopamine => 3,4-Dihydroxyphenylacetaldehyde. Dopamine + H2O + Oxygen <=> 3,4-Dihydroxyphenylacetaldehyde + Ammonia + Hydrogen peroxide (R04300, EC 1.4.3.21). Catalysed by primary-amine oxidase: aoc2 (307007235).
